5-methoxycarbonylmethyl-2-thiouridine-tRNA biosynthesis in Gavia stellata

Class: tRNA modification. Proteins placed by automatic annotation (unreviewed entries).

Other members. Genes: N328_01346 (A0A093F3W6), N328_09544 (A0A093FIK4)
